2666100.4 (emmamglass/ProbioticsAndWomensHealth): Glycerolipid metabolism
Organism: Neisseria brasiliensis
3 reactions and 4 genes.
The model file names no subsystems; reactions are grouped by the subsystem or pathway that their identifiers have in BiGG, VMH, KEGG or MetaCyc, so a group may be only a fragment of its pathway.
Identifiers like ain:Acin_2159 are KEGG genes, often of other species, which seem to stand in for this genome's matching genes.

reaction | equation | compartment | EC | gene rule | PMID
rxn06850_c: Phosphatidylglycerol:Membrane-Derived-Oligosaccharide-D-Glucose Glycerophosphotransferase | Diglucosyl-diacylglycerol + Phosphatidylglycerol <-> Glycerophosphoglycoglycerolipid + 1,2-Diacyl-sn-glycerol | cytosol | 2.7.8.20 | ain:Acin_2159 | -
rxn06139_c: ATP:1,2-diacylglycerol 3-phosphotransferase | 1,2-Diacyl-sn-glycerol + ATP <-> 1,2-diacyl-sn-glycerol 3-phosphate + ADP + H+ | cytosol | 2.7.1.107 | apr:Apre_0330 or nbl:GJV52_13020 | -
rxn32139_c: D-Glyceraldehyde:Nad+ Oxidoreductase | H2O + NAD + D-Glyceraldehyde -> Glycerate + NADH + 2 H+ | cytosol | 1.2.1.3 | nbl:GJV52_00495 | -